A KEGG organism pathway
Organism: Acinetobacter baylyi (Prokaryotes > Bacteria > other Gammaproteobacteria > Acinetobacter)
Genes are placed on KEGG's reference pathway by orthology. The organism may not use every step.

## Genes
- rpoA (ACIAD3194): DNA-directed RNA polymerase subunit alpha [K03040; EC 2.7.7.6]
- rpoB (ACIAD0307): DNA-directed RNA polymerase subunit beta [K03043; EC 2.7.7.6]
- rpoC (ACIAD0308): DNA-directed RNA polymerase subunit beta' [K03046; EC 2.7.7.6]
- rpoZ (ACIAD3325): DNA-directed RNA polymerase subunit omega [K03060; EC 2.7.7.6]

Name of this pathway: RNA polymerase - Acinetobacter baylyi
KEGG pathway aci03020
Class: Genetic Information Processing > Transcription
